Clusters of the STRING functional association network
Organism: Metallosphaera sedula DSM 5348

Mixed, incl. Anion-transporting ATPase, and Ribonucleotide reductase-like: MSED_RS11935, MSED_RS02645, MSED_RS02650, MSED_RS04340, MSED_RS04345
Metalloprotease TldD/PmbA, N-terminal, and B3/4 domain: MSED_RS10260, MSED_RS10265, tldD, MSED_RS10275, MSED_RS10280
Mixed, incl. Cell division, and S-adenosyl-L-methionine: MSED_RS02415, MSED_RS02420, MSED_RS02425, Msed_1669, cdvA, cdvB, cdvC, cdvB1/B2, MSED_RS08645, taw1, MSED_RS10085, cdvB3, MSED_RS10095, MSED_RS10105, taw3, MSED_RS11155, MSED_RS11435, rgy-2, MSED_RS11445
Mixed, incl. Cell cycle, and Lipoprotein: Msed_1669, cdvA, cdvB, cdvC, cdvB1/B2, MSED_RS08645, MSED_RS11155, MSED_RS11435, rgy-2, MSED_RS11445
Nucleoid, and Vesicle membrane: Msed_1669, cdvA, cdvB, cdvC, cdvB1/B2, MSED_RS11155
Mixed, incl. Snf7, and Lipoprotein: cdvB1/B2, MSED_RS08645, MSED_RS11435, rgy-2, MSED_RS11445
Mixed, incl. Radical SAM superfamily, and Phosphate transport system protein PhoU: taw1, MSED_RS10085, cdvB3, MSED_RS10095, MSED_RS10105, taw3
Mixed, incl. TAT protein transport complex, and Enoyl-(Acyl carrier protein) reductase: MSED_RS04000, MSED_RS04005, MSED_RS04010, MSED_RS04015, MSED_RS04020, MSED_RS04025, MSED_RS04030, MSED_RS04035, MSED_RS04040, MSED_RS04045, tatC
Mixed, incl. Enoyl-(Acyl carrier protein) reductase, and Glycosyl transferase family 2: MSED_RS04005, MSED_RS04010, MSED_RS04015, MSED_RS04020, MSED_RS04025
Mixed, incl. Ribosome binding, and Cytosolic large ribosomal subunit: rpl24e, rpl30e, rpl3, rps8e, MSED_RS08270, eif6, rps9
Mostly uncharacterized, incl. DNA recombination, and Anion homeostasis: MSED_RS00820, cedB, MSED_RS00955, MSED_RS01300, MSED_RS01975, MSED_RS02015, MSED_RS02025, MSED_RS02265, MSED_RS02770, MSED_RS02805, MSED_RS03015, MSED_RS03460, MSED_RS03580, MSED_RS03585, MSED_RS03920, MSED_RS03935, MSED_RS04075, MSED_RS04080, MSED_RS04085, MSED_RS04090, MSED_RS04445, MSED_RS04455, MSED_RS04460, MSED_RS04930, MSED_RS05020, MSED_RS05165, MSED_RS05370, MSED_RS05940, MSED_RS12000, MSED_RS06440, MSED_RS06460, MSED_RS06620, MSED_RS07035, MSED_RS07040, MSED_RS07415, MSED_RS07510, MSED_RS07620, lipS1, MSED_RS07650, xerA, MSED_RS08235, MSED_RS08240, MSED_RS08245, MSED_RS08455, MSED_RS11845, MSED_RS09225, MSED_RS09300, MSED_RS09380, MSED_RS11875, MSED_RS10405, MSED_RS10610, MSED_RS11075, MSED_RS11080, MSED_RS11085, MSED_RS11090, MSED_RS11170
Mostly uncharacterized, incl. Amino acid permease, and DNA recombination: MSED_RS00820, cedB, MSED_RS00955, MSED_RS01300, MSED_RS01975, MSED_RS02015, MSED_RS02025, MSED_RS02265, MSED_RS02770, MSED_RS02805, MSED_RS03015, MSED_RS03460, MSED_RS03580, MSED_RS03585, MSED_RS03920, MSED_RS03935, MSED_RS04075, MSED_RS04080, MSED_RS04085, MSED_RS04090, MSED_RS04445, MSED_RS04455, MSED_RS04460, MSED_RS04930, MSED_RS05020, MSED_RS05165, MSED_RS05370, MSED_RS05940, MSED_RS12000, MSED_RS06440, MSED_RS06460, MSED_RS06620, MSED_RS07035, MSED_RS07040, MSED_RS07415, MSED_RS07510, MSED_RS07620, lipS1, MSED_RS07650, MSED_RS08455, MSED_RS11845, MSED_RS09225, MSED_RS09300, MSED_RS09380, MSED_RS11875, MSED_RS10405, MSED_RS10610, MSED_RS11170
Mixed, incl. DNA recombination, and 4Fe-4S ferredoxin-type, iron-sulphur binding domain: MSED_RS00820, cedB, MSED_RS00955, MSED_RS01300, MSED_RS01975, MSED_RS02265, MSED_RS02770, MSED_RS02805, MSED_RS03015, MSED_RS03460, MSED_RS03920, MSED_RS04075, MSED_RS04080, MSED_RS04085, MSED_RS04090, MSED_RS04930, MSED_RS05020, MSED_RS05165, MSED_RS05370, MSED_RS05940, MSED_RS12000, MSED_RS06440, MSED_RS06460, MSED_RS06620, MSED_RS07035, MSED_RS07040, MSED_RS07415, MSED_RS08455, MSED_RS11845, MSED_RS09225, MSED_RS09300, MSED_RS09380, MSED_RS11875, MSED_RS10610, MSED_RS11170
Mixed, incl. DNA recombination, and Anion homeostasis: MSED_RS00820, cedB, MSED_RS00955, MSED_RS01300, MSED_RS01975, MSED_RS02265, MSED_RS02770, MSED_RS02805, MSED_RS03015, MSED_RS03460, MSED_RS03920, MSED_RS04930, MSED_RS05020, MSED_RS05165, MSED_RS05370, MSED_RS05940, MSED_RS12000, MSED_RS06440, MSED_RS06460, MSED_RS06620, MSED_RS07415, MSED_RS08455, MSED_RS11845, MSED_RS09225, MSED_RS09300, MSED_RS09380, MSED_RS11875, MSED_RS10610, MSED_RS11170
Mixed, incl. SOS response, and Amino acid permease: MSED_RS00820, cedB, MSED_RS01300, MSED_RS02770, MSED_RS03015, MSED_RS03460, MSED_RS03920, MSED_RS12000, MSED_RS06440, MSED_RS06460, MSED_RS07415, MSED_RS09225, MSED_RS10610
Mixed, incl. Positive regulation of RNA metabolic process, and Amino acid permease: MSED_RS02770, MSED_RS03015, MSED_RS03920, MSED_RS06440, MSED_RS06460, MSED_RS07415
Mostly uncharacterized, incl. ATPase domain, and Protein of unknown function DUF3782: MSED_RS01975, MSED_RS02265, MSED_RS04930, MSED_RS05020, MSED_RS05165, MSED_RS05370, MSED_RS05940, MSED_RS06620, MSED_RS09300, MSED_RS09380, MSED_RS11875
Mixed, incl. Solute-binding protein family 5, and HTH DNA binding domain: MSED_RS02265, MSED_RS04930, MSED_RS05020, MSED_RS06620, MSED_RS09300, MSED_RS09380
Mixed, incl. Metallo-dependent phosphatase-like, and Elp3/MiaA/NifB-like, radical SAM core domain: MSED_RS02015, MSED_RS02025, MSED_RS03935, MSED_RS04445, MSED_RS04455, MSED_RS04460, MSED_RS07510, MSED_RS07620, lipS1, MSED_RS07650, MSED_RS10405
Mixed, incl. Calcineurin-like phosphoesterase, and Metallo-dependent phosphatase-like: MSED_RS03935, MSED_RS04445, MSED_RS04455, MSED_RS04460, MSED_RS07620, MSED_RS10405
Mixed, incl. Phosphotransferase activity, for other substituted phosphate groups, and Starch and sucrose metabolism: MSED_RS00650, MSED_RS00655, MSED_RS00660, MSED_RS00665, MSED_RS00670
Mixed, incl. Sedolisin domain, and Sugar (and other) transporter: MSED_RS01575, MSED_RS01605, MSED_RS01610, MSED_RS01615, MSED_RS01620
Mixed, incl. Methane metabolism, and DsrE/DsrF-like family: MSED_RS02400, MSED_RS03910, nrfD, MSED_RS04145, MSED_RS04150, MSED_RS04155, MSED_RS04160, MSED_RS04165, MSED_RS04170, MSED_RS04175, MSED_RS04180, MSED_RS04185, MSED_RS04190, fdhF, MSED_RS07810, MSED_RS07815, MSED_RS07820, MSED_RS07825, MSED_RS07830, MSED_RS07835, MSED_RS07840, MSED_RS07845, MSED_RS07850, MSED_RS07855, MSED_RS07860, MSED_RS07870, MSED_RS07875, MSED_RS07890, MSED_RS07895, MSED_RS07900, MSED_RS07905, MSED_RS07915, MSED_RS07920, lrs14
Mixed, incl. Methanogenesis, and DsrE/DsrF-like family: MSED_RS03910, fdhF, MSED_RS07810, MSED_RS07815, MSED_RS07820, MSED_RS07825, MSED_RS07830, MSED_RS07835, MSED_RS07840, MSED_RS07845, MSED_RS07850, MSED_RS07855, MSED_RS07860, MSED_RS07870, MSED_RS07875, MSED_RS07890, MSED_RS07895, MSED_RS07900, MSED_RS07905, MSED_RS07915, MSED_RS07920, lrs14
Mixed, incl. Methanogenesis, and DsrE/DsrF-like family: fdhF, MSED_RS07810, MSED_RS07815, MSED_RS07820, MSED_RS07825, MSED_RS07830, MSED_RS07835, MSED_RS07840, MSED_RS07845, MSED_RS07850, MSED_RS07855, MSED_RS07860, MSED_RS07870, MSED_RS07875
Methanogenesis, and Thiazole metabolic process: MSED_RS07820, MSED_RS07825, MSED_RS07835, MSED_RS07840, MSED_RS07845
DsrE/DsrF-like family, and Thioredoxin-like fold: MSED_RS07850, MSED_RS07855, MSED_RS07860, MSED_RS07870, MSED_RS07875
Deacetylase activity, and Elp3/MiaA/NifB-like, radical SAM core domain: MSED_RS07890, MSED_RS07895, MSED_RS07900, MSED_RS07905, MSED_RS07915
Translation initiation factor activity, and Small ribosomal subunit: rps7, rps19, rps3, rps8, rps5, eIF1A, eif2b, MSED_RS09215, rps11, rps13, yciH, MSED_RS11470, rps6e
Mostly uncharacterized, incl. Band 7 domain, and Twin-arginine translocation pathway, signal sequence: MSED_RS02400, nrfD, MSED_RS04145, MSED_RS04150, MSED_RS04155, MSED_RS04160, MSED_RS04165, MSED_RS04170, MSED_RS04175, MSED_RS04180, MSED_RS04185, MSED_RS04190
Mixed, incl. Twin-arginine translocation pathway, signal sequence, and Protein of unknown function DUF2299: MSED_RS04145, MSED_RS04150, MSED_RS04155, MSED_RS04160, MSED_RS04170
Small ribosomal subunit, and Translation initiation factor activity: rps7, rps19, rps3, rps5, eIF1A, MSED_RS09215, rps6e
Mostly uncharacterized, incl. Signal, and Endodeoxyribonuclease complex: MSED_RS03395, MSED_RS03400, MSED_RS03410, MSED_RS08565, MSED_RS08570, MSED_RS08575, slaA, slaB, hjc, MSED_RS09885, MSED_RS09895, MSED_RS09905, MSED_RS10645, MSED_RS10650, MSED_RS10655, MSED_RS10660, MSED_RS10665, MSED_RS10670
Mixed, incl. Endodeoxyribonuclease complex, and Cytosolic acyl coenzyme A thioester hydrolase: hjc, MSED_RS09885, MSED_RS09895, MSED_RS09905, MSED_RS10645, MSED_RS10650, MSED_RS10655, MSED_RS10660, MSED_RS10665, MSED_RS10670
Mixed, incl. Cytosolic acyl coenzyme A thioester hydrolase, and NurA domain: MSED_RS10650, MSED_RS10655, MSED_RS10660, MSED_RS10665, MSED_RS10670
Signal, and Membrane lipid metabolic process: MSED_RS08565, MSED_RS08570, MSED_RS08575, slaA, slaB
Mixed, incl. Proteolysis, and Mrp/NBP35 ATP-binding protein: MSED_RS03535, MSED_RS03540, MSED_RS03545, MSED_RS03550, MSED_RS03555, MSED_RS11095, MSED_RS11100, MSED_RS11105, MSED_RS11110, MSED_RS12410, MSED_RS11120
Mixed, incl. Mrp/NBP35 ATP-binding protein, and Serine-type endopeptidase activity: MSED_RS11100, MSED_RS11105, MSED_RS11110, MSED_RS12410, MSED_RS11120
Mixed, incl. Band 7 domain, and Aspartic-type peptidase activity: MSED_RS03535, MSED_RS03540, MSED_RS03545, MSED_RS03550, MSED_RS03555
Mixed, incl. Amino acid permease, and Major facilitator superfamily: MSED_RS01320, MSED_RS01340, MSED_RS01865, MSED_RS02095, MSED_RS02100, MSED_RS02105, MSED_RS02110, MSED_RS02130, MSED_RS02145, MSED_RS02155, MSED_RS02160, MSED_RS02370, MSED_RS02790, MSED_RS02795, MSED_RS02800, MSED_RS02900, MSED_RS02980, MSED_RS02985, MSED_RS02990, MSED_RS02995, MSED_RS03000, MSED_RS03775, MSED_RS04335, MSED_RS04450, MSED_RS04525, MSED_RS04755, MSED_RS05365, MSED_RS05465, MSED_RS05540, MSED_RS05550, MSED_RS05620, MSED_RS05625, MSED_RS05685, MSED_RS05990, MSED_RS06110, MSED_RS06355, MSED_RS06500, MSED_RS06650, MSED_RS06820, MSED_RS06930, MSED_RS06935, MSED_RS06955, MSED_RS06970, MSED_RS06975, MSED_RS07330, MSED_RS07335, MSED_RS07350, MSED_RS07365, MSED_RS07370, MSED_RS07375, MSED_RS07420, MSED_RS07570, Msed_1495, MSED_RS07585, MSED_RS08330, MSED_RS09305, MSED_RS09360, MSED_RS11065
